Organism: Oryza sativa Kitaake
Source: MapMan bin assignment (PLAZA 5.0)

Genes assigned to this bin (2):
- OsKitaake01g342600
- OsKitaake05g221700

MapMan bin: Protein translocation > endoplasmic reticulum > co-translational insertion system > SRP (signal recognition particle) complex > component SRP54
Identifier: 23.3.1.1.5
Parent bin: Protein translocation > endoplasmic reticulum > co-translational insertion system > SRP (signal recognition particle) complex
